Organism: Marchantia polymorpha
Source: MapMan bin assignment (MapMan store resource 538)

Proton:cation antiporter (3):
mapoly0108s0027, mapoly0001s0256, mapoly0058s0105

Proton:lithium/sodium cation antiporter (2):
mapoly0206s0002, mapoly0062s0025

MapMan bin: Solute transport > carrier-mediated transport > CPA superfamily > CPA-1 family
Identifier: 24.2.8.1
Parent bin: Solute transport > carrier-mediated transport > CPA superfamily
Child terms with annotated genes: Solute transport > carrier-mediated transport > CPA superfamily > CPA-1 family > proton:cation antiporter (NHX) (3); Solute transport > carrier-mediated transport > CPA superfamily > CPA-1 family > proton:lithium/sodium cation antiporter (SOS1) (2)
